Organism: Durio zibethinus
Source: MapMan bin assignment (PLAZA 5.0)

Genes assigned to this bin (19):
Duzib041G0369, Duzib052G0811, Duzib068G0889, Duzib084G0943, Duzib093G2173, Duzib116G0516, Duzib132G0010, Duzib133G0268, Duzib138G0458, Duzib147G1644, Duzib160G0746, Duzib168G1847, Duzib168G2079, Duzib170G0175, Duzib187G1499, Duzib205G1797, Duzib211G0604, Duzib235G1476, Duzib248G1117

MapMan bin: Solute transport > carrier-mediated transport > APC superfamily > NCS-2 family > solute transporter (NAT)
Identifier: 24.2.3.3.2
Parent bin: Solute transport > carrier-mediated transport > APC superfamily > NCS-2 family
